Organism: Castanea mollissima
Source: PlantRegMap

Genes with the motif in their promoter (1386):
augustus_masked-scaffold00013-abinit-gene-2.0, augustus_masked-scaffold00024-abinit-gene-1.7, augustus_masked-scaffold00088-abinit-gene-0.7, augustus_masked-scaffold00164-abinit-gene-0.0, augustus_masked-scaffold00367-abinit-gene-0.9, augustus_masked-scaffold00395-abinit-gene-1.5, augustus_masked-scaffold00493-abinit-gene-1.4, augustus_masked-scaffold00517-abinit-gene-0.6, augustus_masked-scaffold00558-abinit-gene-1.0, augustus_masked-scaffold00560-abinit-gene-0.8, augustus_masked-scaffold00629-abinit-gene-0.26, augustus_masked-scaffold00658-abinit-gene-0.9, augustus_masked-scaffold00702-abinit-gene-0.5, augustus_masked-scaffold00778-abinit-gene-0.6, augustus_masked-scaffold00821-abinit-gene-0.2, augustus_masked-scaffold00920-abinit-gene-0.3, augustus_masked-scaffold01009-abinit-gene-0.18, augustus_masked-scaffold01219-abinit-gene-0.1, augustus_masked-scaffold01229-abinit-gene-0.4, augustus_masked-scaffold01289-abinit-gene-0.10, augustus_masked-scaffold01387-abinit-gene-0.13, augustus_masked-scaffold01426-abinit-gene-0.6, augustus_masked-scaffold01446-abinit-gene-0.3, augustus_masked-scaffold01545-abinit-gene-0.3, augustus_masked-scaffold01629-abinit-gene-0.6,
augustus_masked-scaffold01640-abinit-gene-0.2, augustus_masked-scaffold01678-abinit-gene-0.12, augustus_masked-scaffold01936-abinit-gene-0.2, augustus_masked-scaffold01937-abinit-gene-0.3, augustus_masked-scaffold01960-abinit-gene-0.0, augustus_masked-scaffold02239-abinit-gene-0.11, augustus_masked-scaffold02317-abinit-gene-0.7, augustus_masked-scaffold02573-abinit-gene-0.3, augustus_masked-scaffold02672-abinit-gene-0.3, augustus_masked-scaffold02783-abinit-gene-0.1, augustus_masked-scaffold02931-abinit-gene-0.6, augustus_masked-scaffold02956-abinit-gene-0.3, augustus_masked-scaffold03198-abinit-gene-0.4, augustus_masked-scaffold03652-abinit-gene-0.4, augustus_masked-scaffold04023-abinit-gene-0.0, augustus_masked-scaffold04161-abinit-gene-0.1, augustus_masked-scaffold04236-abinit-gene-0.2, augustus_masked-scaffold04255-abinit-gene-0.10, augustus_masked-scaffold04687-abinit-gene-0.7, augustus_masked-scaffold04788-abinit-gene-0.1, augustus_masked-scaffold04789-abinit-gene-0.0, augustus_masked-scaffold05281-abinit-gene-0.4, augustus_masked-scaffold05304-abinit-gene-0.0, augustus_masked-scaffold05334-abinit-gene-0.7, augustus_masked-scaffold05471-abinit-gene-0.2,
augustus_masked-scaffold05614-abinit-gene-0.4, augustus_masked-scaffold06055-abinit-gene-0.5, augustus_masked-scaffold06416-abinit-gene-0.0, augustus_masked-scaffold06607-abinit-gene-0.4, augustus_masked-scaffold07507-abinit-gene-0.2, augustus_masked-scaffold07761-abinit-gene-0.2, augustus_masked-scaffold07932-abinit-gene-0.0, augustus_masked-scaffold07981-abinit-gene-0.0, augustus_masked-scaffold08120-abinit-gene-0.2, augustus_masked-scaffold08156-abinit-gene-0.2, augustus_masked-scaffold08327-abinit-gene-0.2, augustus_masked-scaffold08459-abinit-gene-0.4, augustus_masked-scaffold08685-abinit-gene-0.2, augustus_masked-scaffold08858-abinit-gene-0.2, augustus_masked-scaffold09416-abinit-gene-0.1, augustus_masked-scaffold09422-abinit-gene-0.1, augustus_masked-scaffold09797-abinit-gene-0.1, augustus_masked-scaffold09986-abinit-gene-0.2, augustus_masked-scaffold10996-abinit-gene-0.1, augustus_masked-scaffold11007-abinit-gene-0.0, augustus_masked-scaffold11136-abinit-gene-0.0, augustus_masked-scaffold11381-abinit-gene-0.2, augustus_masked-scaffold12132-abinit-gene-0.1, augustus_masked-scaffold12287-abinit-gene-0.2, augustus_masked-scaffold13951-abinit-gene-0.0,
augustus_masked-scaffold14133-abinit-gene-0.0, augustus_masked-scaffold14910-abinit-gene-0.1, augustus_masked-scaffold15757-abinit-gene-0.1, augustus_masked-scaffold16011-abinit-gene-0.0, augustus_masked-scaffold16526-abinit-gene-0.0, augustus_masked-scaffold16590-abinit-gene-0.0, augustus_masked-scaffold17560-abinit-gene-0.0, augustus_masked-scaffold17875-abinit-gene-0.0, augustus_masked-scaffold19369-abinit-gene-0.1, augustus_masked-scaffold19839-abinit-gene-0.1, augustus_masked-scaffold19845-abinit-gene-0.0, augustus_masked-scaffold21052-abinit-gene-0.0, augustus_masked-scaffold22025-abinit-gene-0.0, augustus_masked-scaffold22126-abinit-gene-0.0, augustus_masked-scaffold22389-abinit-gene-0.0, augustus_masked-scaffold23821-abinit-gene-0.1, augustus_masked-scaffold23855-abinit-gene-0.2, augustus_masked-scaffold24009-abinit-gene-0.2, augustus_masked-scaffold24662-abinit-gene-0.0, augustus_masked-scaffold25421-abinit-gene-0.0, augustus_masked-scaffold26281-abinit-gene-0.0, augustus_masked-scaffold26813-abinit-gene-0.0, augustus_masked-scaffold27915-abinit-gene-0.0, augustus_masked-scaffold27925-abinit-gene-0.0, augustus_masked-scaffold35875-abinit-gene-0.0,
g10019, g10035, g10037, g10076, g10088, g1019, g10205, g10519, g10530, g10695, g10773, g10888, g10933, g11053, g11170, g11171, g11178, g11230, g11440, g11458, g11517, g11549, g11553, g11636, g11639,
g11669, g11813, g11827, g11987, g12107, g12239, g12265, g12284, g1246, g12570, g12698, g12713, g12758, g12789, g12802, g12855, g13077, g13086, g13134, g13147, g13200, g13242, g13381, g13590, g13768,
g13801, g1384, g13883, g13885, g13886, g13915, g14011, g14122, g14124, g14215, g14235, g14249, g14386, g14439, g14469, g14991, g15077, g1524, g15269, g15379, g1547, g15531, g15539, g15545, g15613,
g15629, g15666, g15673, g1583, g1585, g1587, g15888, g15953, g15957, g15973, g15976, g16129, g16278, g16326, g1636, g16514, g16526, g16573, g16596, g16643, g16709, g16905, g17122, g17148, g17193,
g17205, g17281, g17365, g17450, g17697, g17755, g17843, g17955, g17958, g18039, g18315, g18338, g18353, g18360, g1844, g18449, g18530, g18556, g18572, g18672, g18720, g1875, g18801, g1913, g19212,
g19232, g19596, g19687, g19716, g19749, g19772, g19780, g19781, g19782, g19890, g19964, g19968, g20224, g20398, g20422, g20571, g20585, g20711, g20746, g20752, g20778, g20802, g20880, g20933, g20995,
g21056, g21072, g21102, g21144, g21145, g21177, g21315, g21344, g21366, g21384, g21391, g21441, g21456, g21479, g21607, g2164, g21642, g21681, g21689, g22011, g22013, g22177, g22290, g22441, g22487,
g22498, g22604, g22679, g22738, g2278, g22845, g22868, g23021, g23044, g23083, g23203, g23259, g23324, g23377, g23500, g23597, g23601, g23618, g23647, g23714, g23981, g23995, g24167, g24196, g24199,
g24208, g24364, g24396, g24444, g24461, g2449, g24565, g24688, g24689, g24693, g24730, g2500, g25106, g25184, g25219, g25293, g2534, g25389, g25445, g25720, g25766, g25793, g25872, g25890, g2593,
g260, g26091, g2622, g2623, g26263, g26391, g26394, g26453, g26490, g26491, g26516, g26551, g26789, g2684, g26929, g27001, g27052, g2706, g27176, g272, g27221, g27264, g27302, g27311, g27347,
g27426, g27432, g27433, g27446, g27549, g27561, g27562, g27586, g27628, g27645, g27678, g27730, g27747, g27748, g27802, g27911, g27931, g27970, g28050, g28098, g28101, g28221, g28235, g28563, g28673,
g28690, g28707, g28775, g28798, g28856, g28970, g29014, g29291, g29297, g29337, g29349, g29391, g294, g29451, g2946, g29461, g2954, g29638, g29719, g29795, g29796, g29835, g29991, g30002, g30073,
g30163, g30232, g30410, g30520, g30645, g30763, g30774, g30830, g30899, g30917, g30918, g310, g31035, g31052, g31102, g31343, g31439, g3148, g31485, g31536, g31539, g31540, g31566, g31649, g31933,
g31958, g32081, g32138, g32384, g32517, g32742, g32759, g32828, g3283, g33062, g33291, g33453, g33463, g33524, g33550, g33702, g33722, g33726, g3388, g33945, g3405, g34073, g34127, g34132, g34298,
g34335, g34367, g34399, g34659, g34750, g34791, g34812, g34838, g34845, g34912, g34950, g34963, g35019, g35117, g35238, g35239, g35263, g35307, g35354, g3552, g3553, g35531, g35591, g35634, g35755,
g35808, g35826, g35827, g35885, g35892, g35925, g35956, g35986, g36083, g36225, g3625, g363, g36397, g36401, g36494, g36583, g36601, g36751, g36761, g36866, g37037, g37109, g37110, g37123, g37126,
g37261, g37267, g37495, g37601, g37694, g37899, g37911, g37979, g38054, g38224, g38263, g38272, g38303, g38314, g38328, g38331, g38439, g3847, g38745, g38833, g38852, g38896, g38955, g38975, g39049,
g39091, g39129, g39354, g39360, g3937, g39428, g39476, g39560, g39581, g39752, g39780, g39819, g3983, g39926, g39946, g39979, g40030, g40153, g40214, g40215, g403, g40359, g40400, g40401, g40426,
g40473, g40517, g40654, g40728, g40746, g4075, g40767, g40813, g40814, g40828, g4089, g41062, g41097, g41133, g41169, g41181, g41191, g41211, g41212, g4131, g41408, g41463, g41558, g41604, g41635,
g41941, g41942, g4197, g41996, g42092, g42370, g42388, g42414, g42692, g42741, g42743, g4277, g42994, g43, g43021, g43210, g43289, g43461, g43533, g43615, g43624, g43781, g43825, g4384, g43840,
g43864, g4388, g43934, g44061, g44136, g44147, g44163, g44284, g44323, g44358, g44640, g44649, g4466, g44664, g44764, g44793, g44794, g44831, g44895, g4491, g44927, g44950, g45169, g4534, g45474,
g45475, g45547, g45709, g45745, g45830, g45983, g45997, g46041, g46046, g46056, g46065, g46135, g4617, g46285, g46291, g46304, g46383, g46452, g46529, g4659, g46685, g46754, g46764, g46780, g46812,
g46948, g47014, g47080, g471, g47105, g47200, g47215, g47220, g47367, g47503, g47545, g47809, g47909, g47924, g47936, g47985, g48079, g48080, g48163, g48254, g48271, g48276, g48395, g48396, g48399,
g48400, g48410, g48411, g48441, g48553, g48603, g48604, g48647, g48674, g48743, g48780, g48985, g4901, g49156, g4935, g4940, g49765, g49834, g49896, g49926, g49963, g49983, g50082, g501, g50244,
g50337, g50470, g50531, g50574, g50594, g50630, g50671, g50729, g50730, g50743, g50768, g50932, g51006, g51068, g51122, g51142, g51183, g51248, g51260, g51296, g51426, g51574, g51740, g51741, g51742,
g51773, g51788, g51841, g51931, g51937, g52060, g5208, g52164, g52180, g52279, g52483, g52583, g52616, g52634, g52805, g52872, g53059, g53151, g53178, g53257, g5335, g53384, g53552, g53609, g53635,
g53680, g53781, g5381, g5382, g5388, g53941, g54106, g54165, g54226, g54312, g5461, g54644, g54852, g54944, g54998, g55024, g55129, g55162, g55191, g55204, g55226, g55267, g55284, g55383, g55400,
g55486, g55615, g55766, g55880, g55949, g5611, g56130, g56249, g56264, g56303, g56473, g56544, g56790, g56808, g56885, g57021, g57045, g57065, g57195, g57341, g57348, g57376, g57473, g57633, g57711,
g57712, g57732, g57841, g5793, g5812, g58268, g58514, g58661, g58681, g58739, g58751, g58768, g58830, g58957, g58960, g58970, g59020, g59061, g59072, g59268, g59311, g59478, g59559, g59756, g59852,
g59892, g59893, g59930, g60075, g60159, g60172, g60377, g60397, g60496, g60789, g6082, g60845, g60889, g60976, g60978, g610, g61014, g61062, g61077, g61087, g61106, g6116, g61203, g61278, g61304,
g6131, g61385, g61488, g61608, g61629, g61723, g61863, g61961, g61987, g62017, g62032, g6206, g62199, g62368, g62450, g6246, g6247, g6254, g62867, g62893, g6305, g63123, g63163, g63454, g63539,
g63546, g63547, g63574, g63658, g63666, g63673, g63798, g63876, g63905, g64061, g64100, g642, g64295, g64324, g64325, g64383, g64400, g64441, g64550, g6461, g64697, g64737, g64779, g64830, g64832,
g64935, g64949, g65003, g65323, g65379, g65383, g65475, g65489, g6552, g65545, g65566, g6559, g6568, g65715, g65838, g65865, g66139, g662, g66208, g66320, g66386, g66441, g66498, g66573, g66582,
g6665, g6669, g66942, g67150, g67216, g67217, g67225, g67268, g67519, g67527, g67597, g67788, g67806, g67844, g67871, g67873, g67961, g68211, g68309, g68312, g68480, g6853, g68556, g68566, g6865,
g68718, g68787, g68789, g68886, g69001, g69102, g6917, g69308, g69461, g69491, g69541, g69697, g69699, g69725, g69920, g70044, g70127, g70153, g70210, g70524, g70525, g70566, g70708, g70725, g70834,
g70839, g70898, g70990, g71009, g71018, g71023, g71032, g71059, g71143, g71147, g71388, g7157, g71636, g71733, g71769, g71870, g71916, g71944, g72352, g7240, g72430, g72531, g7257, g72680, g7271,
g72736, g728, g73195, g73240, g73245, g73276, g73285, g73332, g73446, g73545, g73597, g73601, g74108, g74334, g74394, g74519, g74570, g7475, g7491, g75005, g75040, g75087, g75273, g75419, g75420,
g75440, g75463, g75529, g7553, g75614, g7569, g75750, g76005, g76086, g7667, g77000, g77011, g77105, g77115, g77453, g7750, g77579, g77759, g77789, g7782, g77836, g7784, g7791, g78044, g78073,
g7813, g7823, g78286, g78287, g78348, g78402, g78467, g78496, g78747, g78921, g78990, g79300, g79424, g7944, g7946, g7972, g79940, g80088, g80095, g80202, g8043, g8290, g8363, g8380, g8474,
g8608, g8629, g8650, g8691, g8692, g8713, g8745, g8751, g884, g8960, g922, g9339, g946, g9486, g9521, g954, g9707, g9760, g9766, g9883, g9897, maker-scaffold00005-augustus-gene-0.27, maker-scaffold00011-augustus-gene-0.24, maker-scaffold00014-augustus-gene-1.45, maker-scaffold00017-augustus-gene-1.61,
maker-scaffold00050-snap-gene-0.36, maker-scaffold00078-augustus-gene-0.44, maker-scaffold00086-augustus-gene-0.30, maker-scaffold00107-augustus-gene-0.53, maker-scaffold00112-augustus-gene-1.41, maker-scaffold00135-snap-gene-1.39, maker-scaffold00149-snap-gene-0.43, maker-scaffold00154-augustus-gene-1.26, maker-scaffold00155-snap-gene-0.36, maker-scaffold00157-augustus-gene-0.49, maker-scaffold00189-augustus-gene-0.38, maker-scaffold00196-augustus-gene-1.24, maker-scaffold00225-augustus-gene-0.47, maker-scaffold00258-snap-gene-0.47, maker-scaffold00265-snap-gene-0.31, maker-scaffold00281-augustus-gene-0.33, maker-scaffold00299-snap-gene-0.44, maker-scaffold00306-augustus-gene-0.17, maker-scaffold00309-augustus-gene-0.39, maker-scaffold00310-augustus-gene-0.39, maker-scaffold00335-augustus-gene-0.51, maker-scaffold00392-augustus-gene-1.22, maker-scaffold00399-snap-gene-0.43, maker-scaffold00402-augustus-gene-0.37, maker-scaffold00434-augustus-gene-0.26,
maker-scaffold00478-snap-gene-1.15, maker-scaffold00491-augustus-gene-0.42, maker-scaffold00563-augustus-gene-1.10, maker-scaffold00593-snap-gene-0.51, maker-scaffold00601-snap-gene-0.27, maker-scaffold00608-snap-gene-0.38, maker-scaffold00657-augustus-gene-0.31, maker-scaffold00703-snap-gene-0.45, maker-scaffold00827-snap-gene-0.45, maker-scaffold00856-augustus-gene-0.35, maker-scaffold00910-snap-gene-0.48, maker-scaffold00946-snap-gene-0.50, maker-scaffold01003-augustus-gene-0.45, maker-scaffold01023-augustus-gene-0.26, maker-scaffold01067-snap-gene-0.43, maker-scaffold01080-snap-gene-0.44, maker-scaffold01081-augustus-gene-0.38, maker-scaffold01103-snap-gene-0.33, maker-scaffold01136-augustus-gene-0.36, maker-scaffold01154-augustus-gene-0.34, maker-scaffold01205-snap-gene-0.26, maker-scaffold01328-snap-gene-0.25, maker-scaffold01335-snap-gene-0.58, maker-scaffold01409-snap-gene-0.42, maker-scaffold01417-snap-gene-0.33,
maker-scaffold01441-augustus-gene-0.27, maker-scaffold01476-augustus-gene-0.31, maker-scaffold01518-snap-gene-0.23, maker-scaffold01522-augustus-gene-0.29, maker-scaffold01535-snap-gene-0.30, maker-scaffold01548-augustus-gene-0.47, maker-scaffold01580-snap-gene-0.34, maker-scaffold01598-snap-gene-0.33, maker-scaffold01606-augustus-gene-0.25, maker-scaffold01624-augustus-gene-0.26, maker-scaffold01688-snap-gene-0.33, maker-scaffold01692-snap-gene-0.25, maker-scaffold01701-augustus-gene-0.34, maker-scaffold01726-snap-gene-0.29, maker-scaffold01741-snap-gene-0.22, maker-scaffold01789-augustus-gene-0.29, maker-scaffold01812-augustus-gene-0.33, maker-scaffold01843-snap-gene-0.24, maker-scaffold01860-augustus-gene-0.23, maker-scaffold01885-snap-gene-0.41, maker-scaffold01887-augustus-gene-0.20, maker-scaffold01917-augustus-gene-0.26, maker-scaffold02007-snap-gene-0.15, maker-scaffold02009-augustus-gene-0.24, maker-scaffold02027-augustus-gene-0.36,
maker-scaffold02054-snap-gene-0.31, maker-scaffold02077-augustus-gene-0.42, maker-scaffold02078-augustus-gene-0.19, maker-scaffold02112-snap-gene-0.21, maker-scaffold02152-augustus-gene-0.14, maker-scaffold02171-snap-gene-0.24, maker-scaffold02185-snap-gene-0.27, maker-scaffold02236-augustus-gene-0.24, maker-scaffold02322-augustus-gene-0.45, maker-scaffold02379-snap-gene-0.28, maker-scaffold02417-snap-gene-0.22, maker-scaffold02437-augustus-gene-0.44, maker-scaffold02443-augustus-gene-0.19, maker-scaffold02533-snap-gene-0.35, maker-scaffold02718-augustus-gene-0.13, maker-scaffold02783-snap-gene-0.30, maker-scaffold02824-augustus-gene-0.20, maker-scaffold02875-augustus-gene-0.20, maker-scaffold02902-augustus-gene-0.20, maker-scaffold02942-augustus-gene-0.21, maker-scaffold02945-augustus-gene-0.24, maker-scaffold02956-snap-gene-0.16, maker-scaffold03025-augustus-gene-0.15, maker-scaffold03073-augustus-gene-0.17, maker-scaffold03076-augustus-gene-0.22,
maker-scaffold03126-snap-gene-0.23, maker-scaffold03188-snap-gene-0.19, maker-scaffold03205-augustus-gene-0.23, maker-scaffold03217-snap-gene-0.15, maker-scaffold03255-augustus-gene-0.16, maker-scaffold03319-augustus-gene-0.18, maker-scaffold03342-augustus-gene-0.15, maker-scaffold03422-augustus-gene-0.22, maker-scaffold03422-snap-gene-0.25, maker-scaffold03426-snap-gene-0.31, maker-scaffold03431-augustus-gene-0.18, maker-scaffold03484-augustus-gene-0.27, maker-scaffold03585-augustus-gene-0.24, maker-scaffold03612-augustus-gene-0.19, maker-scaffold03673-snap-gene-0.36, maker-scaffold03877-snap-gene-0.21, maker-scaffold03952-augustus-gene-0.13, maker-scaffold03974-snap-gene-0.24, maker-scaffold03998-snap-gene-0.17, maker-scaffold04022-snap-gene-0.21, maker-scaffold04038-augustus-gene-0.6, maker-scaffold04084-augustus-gene-0.16, maker-scaffold04166-augustus-gene-0.10, maker-scaffold04428-snap-gene-0.18, maker-scaffold04435-snap-gene-0.22,
maker-scaffold04537-snap-gene-0.20, maker-scaffold04656-augustus-gene-0.20, maker-scaffold04659-snap-gene-0.12, maker-scaffold04883-augustus-gene-0.17, maker-scaffold04939-augustus-gene-0.20, maker-scaffold04962-augustus-gene-0.15, maker-scaffold05239-snap-gene-0.19, maker-scaffold05263-snap-gene-0.23, maker-scaffold05334-snap-gene-0.31, maker-scaffold05358-augustus-gene-0.13, maker-scaffold05487-snap-gene-0.22, maker-scaffold05499-augustus-gene-0.15, maker-scaffold05505-snap-gene-0.20, maker-scaffold05524-augustus-gene-0.20, maker-scaffold05590-augustus-gene-0.15, maker-scaffold05679-augustus-gene-0.15, maker-scaffold05693-snap-gene-0.12, maker-scaffold05735-augustus-gene-0.13, maker-scaffold05757-snap-gene-0.11, maker-scaffold05773-snap-gene-0.12, maker-scaffold05775-augustus-gene-0.9, maker-scaffold05874-augustus-gene-0.10, maker-scaffold05896-snap-gene-0.19, maker-scaffold05898-augustus-gene-0.11, maker-scaffold05957-augustus-gene-0.14,
maker-scaffold06088-augustus-gene-0.11, maker-scaffold06134-snap-gene-0.27, maker-scaffold06160-augustus-gene-0.16, maker-scaffold06235-augustus-gene-0.7, maker-scaffold06485-snap-gene-0.18, maker-scaffold06491-snap-gene-0.17, maker-scaffold06515-snap-gene-0.17, maker-scaffold06549-snap-gene-0.3, maker-scaffold06912-snap-gene-0.15, maker-scaffold07089-snap-gene-0.21, maker-scaffold07143-augustus-gene-0.13, maker-scaffold07146-snap-gene-0.14, maker-scaffold07251-augustus-gene-0.9, maker-scaffold07351-snap-gene-0.18, maker-scaffold07461-augustus-gene-0.14, maker-scaffold07597-augustus-gene-0.15, maker-scaffold07614-augustus-gene-0.15, maker-scaffold07754-augustus-gene-0.5, maker-scaffold07904-augustus-gene-0.10, maker-scaffold07913-augustus-gene-0.2, maker-scaffold07994-snap-gene-0.18, maker-scaffold08050-snap-gene-0.9, maker-scaffold08062-augustus-gene-0.10, maker-scaffold08064-augustus-gene-0.13, maker-scaffold08115-snap-gene-0.17,
maker-scaffold08188-snap-gene-0.8, maker-scaffold08313-snap-gene-0.10, maker-scaffold08339-snap-gene-0.7, maker-scaffold09065-snap-gene-0.8, maker-scaffold09110-augustus-gene-0.6, maker-scaffold09419-snap-gene-0.16, maker-scaffold09654-snap-gene-0.20, maker-scaffold09675-snap-gene-0.11, maker-scaffold09737-snap-gene-0.12, maker-scaffold09817-snap-gene-0.9, maker-scaffold09877-snap-gene-0.7, maker-scaffold09926-augustus-gene-0.6, maker-scaffold09973-snap-gene-0.13, maker-scaffold10104-augustus-gene-0.8, maker-scaffold10129-snap-gene-0.5, maker-scaffold10133-augustus-gene-0.11, maker-scaffold10163-snap-gene-0.8, maker-scaffold10428-snap-gene-0.11, maker-scaffold10798-snap-gene-0.0, maker-scaffold10981-snap-gene-0.11, maker-scaffold11289-augustus-gene-0.7, maker-scaffold11409-augustus-gene-0.5, maker-scaffold11424-augustus-gene-0.8, maker-scaffold11424-snap-gene-0.9, maker-scaffold11458-augustus-gene-0.3,
maker-scaffold11644-augustus-gene-0.7, maker-scaffold11859-augustus-gene-0.7, maker-scaffold11893-augustus-gene-0.11, maker-scaffold12145-snap-gene-0.11, maker-scaffold12147-snap-gene-0.9, maker-scaffold12214-augustus-gene-0.5, maker-scaffold12286-augustus-gene-0.2, maker-scaffold12572-snap-gene-0.7, maker-scaffold12573-augustus-gene-0.11, maker-scaffold13191-snap-gene-0.0, maker-scaffold13493-snap-gene-0.11, maker-scaffold13672-augustus-gene-0.2, maker-scaffold13998-snap-gene-0.10, maker-scaffold14032-snap-gene-0.3, maker-scaffold14381-snap-gene-0.10, maker-scaffold14462-snap-gene-0.3, maker-scaffold14618-augustus-gene-0.4, maker-scaffold15012-snap-gene-0.3, maker-scaffold15127-augustus-gene-0.5, maker-scaffold15474-augustus-gene-0.10, maker-scaffold15711-snap-gene-0.3, maker-scaffold17476-snap-gene-0.6, maker-scaffold17785-snap-gene-0.4, maker-scaffold18010-augustus-gene-0.2, maker-scaffold18588-augustus-gene-0.2,
maker-scaffold18732-augustus-gene-0.3, maker-scaffold19255-snap-gene-0.5, maker-scaffold19298-augustus-gene-0.3, maker-scaffold19989-augustus-gene-0.2, maker-scaffold20362-augustus-gene-0.0, maker-scaffold21186-augustus-gene-0.0, maker-scaffold21259-snap-gene-0.1, maker-scaffold21718-augustus-gene-0.2, maker-scaffold21725-snap-gene-0.2, maker-scaffold22041-augustus-gene-0.1, maker-scaffold22718-snap-gene-0.7, maker-scaffold23196-augustus-gene-0.4, maker-scaffold24155-snap-gene-0.2, maker-scaffold24201-snap-gene-0.4, maker-scaffold24223-snap-gene-0.5, maker-scaffold25293-snap-gene-0.4, maker-scaffold25421-snap-gene-0.3, maker-scaffold25617-snap-gene-0.4, maker-scaffold26411-snap-gene-0.3, maker-scaffold26566-snap-gene-0.2, maker-scaffold26746-augustus-gene-0.2, maker-scaffold27245-snap-gene-0.3, maker-scaffold27772-augustus-gene-0.0, maker-scaffold28433-snap-gene-0.0, maker-scaffold31102-augustus-gene-0.3,
maker-scaffold32429-augustus-gene-0.2, maker-scaffold33294-snap-gene-0.3, maker-scaffold35092-snap-gene-0.6, maker-scaffold36917-augustus-gene-0.2, maker-scaffold37521-augustus-gene-0.1, snap_masked-scaffold00120-abinit-gene-1.19, snap_masked-scaffold00133-abinit-gene-0.21, snap_masked-scaffold00170-abinit-gene-1.10, snap_masked-scaffold00282-abinit-gene-0.30, snap_masked-scaffold00449-abinit-gene-0.33, snap_masked-scaffold00551-abinit-gene-1.13, snap_masked-scaffold00578-abinit-gene-0.23, snap_masked-scaffold00675-abinit-gene-0.36, snap_masked-scaffold01204-abinit-gene-0.27, snap_masked-scaffold01235-abinit-gene-0.19, snap_masked-scaffold01252-abinit-gene-0.14, snap_masked-scaffold01355-abinit-gene-0.12, snap_masked-scaffold01473-abinit-gene-0.16, snap_masked-scaffold01621-abinit-gene-0.39, snap_masked-scaffold01706-abinit-gene-0.31, snap_masked-scaffold02520-abinit-gene-0.10, snap_masked-scaffold03044-abinit-gene-0.10, snap_masked-scaffold03561-abinit-gene-0.8, snap_masked-scaffold04232-abinit-gene-0.9, snap_masked-scaffold06944-abinit-gene-0.7,
snap_masked-scaffold07275-abinit-gene-0.3, snap_masked-scaffold07351-abinit-gene-0.10, snap_masked-scaffold09766-abinit-gene-0.2, snap_masked-scaffold09800-abinit-gene-0.8, snap_masked-scaffold09995-abinit-gene-0.5, snap_masked-scaffold12423-abinit-gene-0.9, snap_masked-scaffold12563-abinit-gene-0.6, snap_masked-scaffold16167-abinit-gene-0.6, snap_masked-scaffold16649-abinit-gene-0.3, snap_masked-scaffold22414-abinit-gene-0.1, snap_masked-scaffold30949-abinit-gene-0.2

Regulon: maker-scaffold00306-augustus-gene-0.16 targets
